Cellular respiration > oxidative phosphorylation > NADH dehydrogenase complex > assembly
Miscanthus sinensis, MapMan bin assignment (PLAZA 5.0)

Identifier: 2.4.1.5
Parent bin: Cellular respiration > oxidative phosphorylation > NADH dehydrogenase complex
Child terms with annotated genes: Cellular respiration > oxidative phosphorylation > NADH dehydrogenase complex > assembly > assembly factor (CIAF1) (1)

Cellular respiration > oxidative phosphorylation > NADH dehydrogenase complex > assembly > assembly factor (CIAF1) (1):
Misin01G491500
